# O-Antigen nucleotide sugar biosynthesis - Providencia hangzhouensis
KEGG pathway phag00541
Organism: Providencia hangzhouensis (Prokaryotes > Bacteria > Enterobacteria > Providencia)
The steps and any description are KEGG's general ones. This genome's genes are matched to them by orthology.
Class: Metabolism > Glycan biosynthesis and metabolism

The O-antigen is a repetitive glycan polymer with a repeat unit of two to six sugar residues, and comprises the outermost and immunogenic domain of the lipopolysaccharide (map00540). Most of the sugar residues are derived from nucleotide sugars and the genes for their biosynthesis seem to be well conserved among Gram-negative bacterial species. They include UDP-sugars synthesized from Glc-1P via UDP-Glc or from GlcNAc-1P via UDP-GlcNAc, GDP-sugars synthesized from Fru-6P via GDP-Man, and dTDP-sugars and CDP-sugars synthesized from Glc-1P via dTDP-Glc and CDP-Glc, respectively. CMP-sugars are also synthesized from UDP-GlcNAc. The O-antigen nucleotide sugar biosynthesis genes often form gene clusters with glycosyltransferase genes and other processing genes such as for translocation and polymerization.

[CMP-8eLeg5Ac7Ac biosynthesis, UDP-GlcNAc => CMP-8eLeg5Ac7Ac (module M01008, complete in this genome)]
Step 1: UDP-N-acetyl-alpha-D-glucosamine => UDP-2-acetamido-2,6-dideoxy-beta-L-arabino-hexos-4-ulose. UDP-N-acetyl-alpha-D-glucosamine <=> UDP-2-acetamido-2,6-dideoxy-beta-L-arabino-hexos-4-ulose + H2O (R09697, EC 4.2.1.115). Catalysed by UDP-N-acetylglucosamine 4,6-dehydratase: PZ638_20285.
Step 2: UDP-2-acetamido-2,6-dideoxy-beta-L-arabino-hexos-4-ulose => UDP-4-amino-4,6-dideoxy-N-acetyl-beta-L-idosamine. UDP-2-acetamido-2,6-dideoxy-beta-L-arabino-hexos-4-ulose + L-Glutamate <=> UDP-4-amino-4,6-dideoxy-N-acetyl-beta-L-idosamine + 2-Oxoglutarate (R12606, EC 2.6.1.-). Catalysed by UDP-4-amino-4,6-dideoxy-N-acetyl-beta-L-idosamine transaminase / UDP-N-acetylbacillosamine transaminase: PZ638_20290.
Step 3: UDP-4-amino-4,6-dideoxy-N-acetyl-beta-L-idosamine => UDP-2,4-diacetamido-2,4,6-trideoxy-beta-L-idose. UDP-4-amino-4,6-dideoxy-N-acetyl-beta-L-idosamine + Acetyl-CoA <=> UDP-2,4-diacetamido-2,4,6-trideoxy-beta-L-idose + CoA (R12561, EC 2.3.1.-). Catalysed by UDP-4-amino-4,6-dideoxy-N-acetyl-beta-L-idosamine acetyltransferase: PZ638_20305.
Step 4: UDP-2,4-diacetamido-2,4,6-trideoxy-beta-L-idose <=> UDP-2,4-diacetamido-2,4,6-trideoxy-beta-L-gulose (R12563, EC 5.1.3.-). Catalysed by UDP-2,4-diacetamido-2,4,6-trideoxy-beta-L-idose 2-epimerase: neuC (PZ638_20295).
Step 5: UDP-2,4-diacetamido-2,4,6-trideoxy-beta-L-gulose => 2,4-Diacetamido-2,4,6-trideoxy-beta-L-gulose. UDP-2,4-diacetamido-2,4,6-trideoxy-beta-L-gulose + H2O <=> 2,4-Diacetamido-2,4,6-trideoxy-beta-L-gulose + UDP (R12564, EC 3.6.1.-). Catalysed by UDP-2,4-diacetamido-2,4,6-trideoxy-beta-L-gulopyranose hydrolase / UDP-2-acetamido-4-(D-alanylamino)-2,4,6-trideoxy-alpha-D-mannopyranose hydrolase: PZ638_20310.
Step 6: 2,4-Diacetamido-2,4,6-trideoxy-beta-L-gulose => 5,7-Diacetamido-3,5,7,9-tetradeoxy-L-glycero-D-galacto-non-2-ulosonic acid. 2,4-Diacetamido-2,4,6-trideoxy-beta-L-gulose + Phosphoenolpyruvate + H2O <=> 5,7-Diacetamido-3,5,7,9-tetradeoxy-L-glycero-D-galacto-non-2-ulosonic acid + Orthophosphate (R12565, EC 2.5.1.-). Catalysed by 2,4-diacetamido-2,4,6-trideoxy-beta-L-gulose transferase: neuB (PZ638_20300).
Step 7: 5,7-Diacetamido-3,5,7,9-tetradeoxy-L-glycero-D-galacto-non-2-ulosonic acid => CMP-5,7-diacetamido-3,5,7,9-tetradeoxy-L-glycero-D-galacto-non-2-ulosonic acid. CTP + 5,7-Diacetamido-3,5,7,9-tetradeoxy-L-glycero-D-galacto-non-2-ulosonic acid <=> CMP-5,7-diacetamido-3,5,7,9-tetradeoxy-L-glycero-D-galacto-non-2-ulosonic acid + Diphosphate (R12568, EC 2.7.7.-). Catalysed by N,N'-diacetyl-8-epilegionaminate cytidylyltransferase: PZ638_20320.

[Und-P-alpha-L-Ara4N biosynthesis, UDP-Glc => UDP-L-Ara4FN => Und-P-alpha-L-Ara4N (module M00761, complete in this genome)]
Step 1: UDP-glucose => UDP-glucuronate. UDP-glucose + H2O + 2 NAD+ <=> UDP-glucuronate + 2 NADH + 2 H+ (R00286, EC 1.1.1.22). Catalysed by UDPglucose 6-dehydrogenase: PZ638_20605.
Step 2: UDP-glucuronate => UDP-L-Ara4O. UDP-glucuronate + NAD+ <=> UDP-L-Ara4O + CO2 + NADH + H+ (R07658, EC 1.1.1.305). Catalysed by UDP-4-amino-4-deoxy-L-arabinose formyltransferase / UDP-glucuronic acid dehydrogenase (UDP-4-keto-hexauronic acid decarboxylating): arnA (PZ638_12445).
Step 3: UDP-L-Ara4O => UDP-L-Ara4N. UDP-L-Ara4O + L-Glutamate <=> UDP-L-Ara4N + 2-Oxoglutarate (R07659, EC 2.6.1.87). Catalysed by UDP-4-amino-4-deoxy-L-arabinose-oxoglutarate aminotransferase: arnB (PZ638_12455).
Step 4: UDP-L-Ara4N => UDP-L-Ara4FN. 10-Formyltetrahydrofolate + UDP-L-Ara4N <=> Tetrahydrofolate + UDP-L-Ara4FN (R07660, EC 2.1.2.13). Catalysed by UDP-4-amino-4-deoxy-L-arabinose formyltransferase / UDP-glucuronic acid dehydrogenase (UDP-4-keto-hexauronic acid decarboxylating): arnA.
Step 5: UDP-L-Ara4FN => Undecaprenyl phosphate alpha-L-Ara4FN. UDP-L-Ara4FN + di-trans,poly-cis-Undecaprenyl phosphate <=> Undecaprenyl phosphate alpha-L-Ara4FN + UDP (R07661, EC 2.4.2.53). Catalysed by undecaprenyl-phosphate 4-deoxy-4-formamido-L-arabinose transferase: arnC (PZ638_12450).
Step 6: Undecaprenyl phosphate alpha-L-Ara4FN => Undecaprenyl phosphate alpha-L-Ara4N. Undecaprenyl phosphate alpha-L-Ara4FN + H2O <=> Undecaprenyl phosphate alpha-L-Ara4N + Formate (R07662, EC 3.5.1.-). Catalysed by undecaprenyl phosphate-alpha-L-ara4FN deformylase: arnD (PZ638_12440).

[ADP-LDmanHep biosynthesis, sedoheptulose-7P => ADP-LDmanHep (module M00064, complete in this genome)]
Step 1: Sedoheptulose 7-phosphate <=> D-glycero-beta-D-manno-Heptose 7-phosphate (R05645, EC 5.3.1.28). Catalysed by D-sedoheptulose 7-phosphate isomerase: lpcA (PZ638_04335).
Step 2: D-glycero-beta-D-manno-Heptose 7-phosphate => D-glycero-beta-D-manno-Heptose 1,7-bisphosphate. ATP + D-glycero-beta-D-manno-Heptose 7-phosphate <=> ADP + D-glycero-beta-D-manno-Heptose 1,7-bisphosphate (R05646, EC 2.7.1.167). Catalysed by D-beta-D-heptose 7-phosphate kinase / D-beta-D-heptose 1-phosphate adenosyltransferase: hldE (PZ638_16260).
Step 3: D-glycero-beta-D-manno-Heptose 1,7-bisphosphate => D-glycero-beta-D-manno-Heptose 1-phosphate. D-glycero-beta-D-manno-Heptose 1,7-bisphosphate + H2O <=> D-glycero-beta-D-manno-Heptose 1-phosphate + Orthophosphate (R05647, EC 3.1.3.82). Catalysed by D-glycero-D-manno-heptose 1,7-bisphosphate phosphatase: gmhB (PZ638_15760).
Step 4: D-glycero-beta-D-manno-Heptose 1-phosphate => ADP-D-glycero-beta-D-manno-heptose. ATP + D-glycero-beta-D-manno-Heptose 1-phosphate <=> Diphosphate + ADP-D-glycero-beta-D-manno-heptose (R05644, EC 2.7.7.70). Catalysed by D-beta-D-heptose 7-phosphate kinase / D-beta-D-heptose 1-phosphate adenosyltransferase: hldE.
Step 5: ADP-D-glycero-beta-D-manno-heptose <=> ADP-L-glycero-beta-D-manno-heptose (R05176, EC 5.1.3.20). Catalysed by ADP-L-glycero-D-manno-heptose 6-epimerase: rfaD (PZ638_20435).

[CMP-KDO biosynthesis, ribulose-5P => CMP-KDO (module M00063, complete in this genome)]
Step 1: D-Ribulose 5-phosphate <=> D-Arabinose 5-phosphate. D-Arabinose 5-phosphate <=> D-Ribulose 5-phosphate (R01530, EC 5.3.1.13). Catalysed by arabinose-5-phosphate isomerase: kdsD (PZ638_16960).
Step 2: D-Arabinose 5-phosphate => 3-Deoxy-D-manno-octulosonate 8-phosphate. 3-Deoxy-D-manno-octulosonate 8-phosphate + Orthophosphate <=> Phosphoenolpyruvate + D-Arabinose 5-phosphate + H2O (R03254, EC 2.5.1.55). Catalysed by 2-dehydro-3-deoxyphosphooctonate aldolase (KDO 8-P synthase): kdsA (PZ638_11700).
Step 3: 3-Deoxy-D-manno-octulosonate 8-phosphate => 3-Deoxy-D-manno-octulosonate. 3-Deoxy-D-manno-octulosonate 8-phosphate + H2O <=> 3-Deoxy-D-manno-octulosonate + Orthophosphate (R03350, EC 3.1.3.45). Catalysed by 3-deoxy-D-manno-octulosonate 8-phosphate phosphatase (KDO 8-P phosphatase): kdsC (PZ638_16965).
Step 4: 3-Deoxy-D-manno-octulosonate => CMP-3-deoxy-D-manno-octulosonate. CTP + 3-Deoxy-D-manno-octulosonate <=> Diphosphate + CMP-3-deoxy-D-manno-octulosonate (R03351, EC 2.7.7.38). Catalysed by 3-deoxy-manno-octulosonate cytidylyltransferase (CMP-KDO synthetase): kdsB (PZ638_14235).

[dTDP-D-Fuc4NAc biosynthesis, Glc-1P => dTDP-D-Fuc4NAc (module M01025, complete in this genome)]
Step 1: D-Glucose 1-phosphate => dTDP-glucose. dTTP + D-Glucose 1-phosphate <=> Diphosphate + dTDP-glucose (R02328, EC 2.7.7.24). Catalysed by glucose-1-phosphate thymidylyltransferase: rfbA (PZ638_19585).
Step 2: dTDP-glucose => dTDP-4-oxo-6-deoxy-D-glucose. dTDP-glucose <=> dTDP-4-oxo-6-deoxy-D-glucose + H2O (R06513, EC 4.2.1.46). Catalysed by dTDP-glucose 4,6-dehydratase: rffG (PZ638_19590).
Step 3: dTDP-4-oxo-6-deoxy-D-glucose => dTDP-4-amino-4,6-dideoxy-D-galactose. dTDP-4-amino-4,6-dideoxy-D-galactose + 2-Oxoglutarate <=> dTDP-4-oxo-6-deoxy-D-glucose + L-Glutamate (R04438, EC 2.6.1.59). Catalysed by dTDP-4-amino-4,6-dideoxygalactose transaminase: rffA (PZ638_19575).
Step 4: dTDP-4-amino-4,6-dideoxy-D-galactose => dTDP-4-acetamido-4,6-dideoxy-alpha-D-galactose. Acetyl-CoA + dTDP-4-amino-4,6-dideoxy-D-galactose <=> CoA + dTDP-4-acetamido-4,6-dideoxy-alpha-D-galactose (R10142, EC 2.3.1.210). Catalysed by dTDP-4-amino-4,6-dideoxy-D-galactose acyltransferase: rffC (PZ638_19580).

[UDP-ManNAcA biosynthesis, UDP-GlcNAc => UDP-ManNAcA (module M01014, complete in this genome)]
Step 1: UDP-N-acetyl-alpha-D-glucosamine <=> UDP-N-acetyl-D-mannosamine (R00420, EC 5.1.3.14). Catalysed by UDP-N-acetylglucosamine 2-epimerase (non-hydrolysing): wecB (PZ638_19600).
Step 2: UDP-N-acetyl-D-mannosamine => UDP-N-acetyl-D-mannosaminouronate. UDP-N-acetyl-D-mannosamine + 2 NAD+ + H2O <=> UDP-N-acetyl-D-mannosaminouronate + 2 NADH + 2 H+ (R03317, EC 1.1.1.336). Catalysed by UDP-N-acetyl-D-mannosaminuronic acid dehydrogenase: wecC (PZ638_19595).

[GDP-DDmanHep biosynthesis, sedoheptulose-7P => GDP-DDmanHep (module M01028, partly present)]
Step 1: Sedoheptulose 7-phosphate <=> D-glycero-alpha-D-manno-Heptose 7-phosphate (R09769, EC 5.3.1.28). Catalysed by D-sedoheptulose 7-phosphate isomerase: lpcA.
Step 2: D-glycero-alpha-D-manno-Heptose 7-phosphate => D-glycero-alpha-D-manno-Heptose 1,7-bisphosphate. Reaction R09770. No gene is listed for this step.
Step 3: D-glycero-alpha-D-manno-Heptose 1,7-bisphosphate => D-glycero-alpha-D-manno-Heptose 1-phosphate. D-glycero-alpha-D-manno-Heptose 1,7-bisphosphate + H2O <=> D-glycero-alpha-D-manno-Heptose 1-phosphate + Orthophosphate (R09771, EC 3.1.3.83). Catalysed by D-glycero-D-manno-heptose 1,7-bisphosphate phosphatase: gmhB.
Step 4: D-glycero-alpha-D-manno-Heptose 1-phosphate => GDP-D-glycero-alpha-D-manno-heptose. Reaction R09772. No gene is listed for this step.

[Further reactions]
  UDP-N-acetyl-alpha-D-glucosamine => UDP-2-acetamido-4-dehydro-2,6-dideoxyglucose. UDP-N-acetyl-alpha-D-glucosamine <=> UDP-2-acetamido-4-dehydro-2,6-dideoxyglucose + H2O (R10266, EC 4.2.1.135). Catalysed by UDP-N-acetylglucosamine 4,6-dehydratase: PZ638_20360; UDP-N-acetylglucosamine 4,6-dehydratase: PZ638_20285.
  UDP-2-acetamido-4-dehydro-2,6-dideoxyglucose => UDP-2-acetamido-4-amino-2,4,6-trideoxy-alpha-D-glucose. UDP-2-acetamido-4-amino-2,4,6-trideoxy-alpha-D-glucose + 2-Oxoglutarate <=> UDP-2-acetamido-4-dehydro-2,6-dideoxyglucose + L-Glutamate (R04529, EC 2.6.1.34). Catalysed by UDP-4-amino-4,6-dideoxy-N-acetyl-beta-L-idosamine transaminase / UDP-N-acetylbacillosamine transaminase: PZ638_20290.
  UDP-2-acetamido-4-(D-alanylamino)-2,4,6-trideoxy-alpha-D-mannopyranose => 2-Acetamido-4-(D-alanylamino)-2,4,6-trideoxy-D-mannopyranose. UDP-2-acetamido-4-(D-alanylamino)-2,4,6-trideoxy-alpha-D-mannopyranose + H2O <=> 2-Acetamido-4-(D-alanylamino)-2,4,6-trideoxy-D-mannopyranose + UDP (R12559, EC 3.6.1.-). Catalysed by UDP-2,4-diacetamido-2,4,6-trideoxy-beta-L-gulopyranose hydrolase / UDP-2-acetamido-4-(D-alanylamino)-2,4,6-trideoxy-alpha-D-mannopyranose hydrolase: PZ638_20310.
  N-Acetyl-D-mannosamine => N-Acetyl-D-mannosamine 6-phosphate. ATP + N-Acetyl-D-mannosamine <=> ADP + N-Acetyl-D-mannosamine 6-phosphate (R02705, EC 2.7.1.60). Catalysed by N-acylmannosamine kinase: PZ638_17500.
  N-Acetylneuraminate => N-Acetyl-D-mannosamine. N-Acetylneuraminate <=> N-Acetyl-D-mannosamine + Pyruvate (R01811, EC 4.1.3.3). Catalysed by N-acetylneuraminate lyase: PZ638_17520.
  D-Glucose 1-phosphate <=> UDP-glucose. UTP + D-Glucose 1-phosphate <=> Diphosphate + UDP-glucose (R00289, EC 2.7.7.9). Catalysed by UTP--glucose-1-phosphate uridylyltransferase: galU (PZ638_10195).
  N-Acetyl-alpha-D-glucosamine 1-phosphate => UDP-N-acetyl-alpha-D-glucosamine. UTP + N-Acetyl-alpha-D-glucosamine 1-phosphate <=> Diphosphate + UDP-N-acetyl-alpha-D-glucosamine (R00416, EC 2.7.7.23). Catalysed by bifunctional UDP-N-acetylglucosamine pyrophosphorylase / glucosamine-1-phosphate N-acetyltransferase: glmU (PZ638_00165).

[Compounds on the reference map, across all species]
UDP-glucose; UDP-N-acetyl-alpha-D-glucosamine; UDP-alpha-D-galactose; D-Fructose 6-phosphate; GDP-mannose; D-Glucose 1-phosphate; CMP-N-acetylneuraminate; UDP-glucuronate; UDP-N-acetyl-D-galactosamine; N-Acetylneuraminate; D-Mannose 6-phosphate; GDP-L-fucose; CDP-glucose; UDP-D-galacturonate; D-Mannose 1-phosphate; N-Acetyl-D-mannosamine; dTDP-4-dehydro-beta-L-rhamnose; dTDP-glucose; UDP-N-acetyl-D-mannosamine; CDP-4-dehydro-6-deoxy-D-glucose; GDP-4-dehydro-6-deoxy-D-mannose; CDP-abequose; UDP-L-iduronate; GDP-6-deoxy-D-talose; GDP-6-deoxy-D-mannose; dTDP-6-deoxy-beta-L-talose; dTDP-L-rhamnose; CDP-3,6-dideoxy-D-glucose; CDP-3,6-dideoxy-D-mannose; UDP-alpha-D-galactofuranose; dTDP-4-amino-4,6-dideoxy-D-glucose; CDP-4-dehydro-3,6-dideoxy-D-glucose; dTDP-4-amino-4,6-dideoxy-D-galactose; N-Acetyl-alpha-D-glucosamine 1-phosphate; UDP-N-acetyl-2-amino-2-deoxy-D-glucuronate; UDP-2-acetamido-4-dehydro-2,6-dideoxyglucose; UDP-2-acetamido-4-amino-2,4,6-trideoxy-alpha-D-glucose; dTDP-4-acetamido-4,6-dideoxy-D-glucose; UDP-N-acetyl-D-mannosaminouronate; dTDP-D-fucose; dTDP-4-oxo-6-deoxy-D-glucose; dTDP-3-oxo-6-deoxy-D-glucose; dTDP-3-amino-3,6-dideoxy-D-glucose; UDP-N-acetyl-D-galactosaminuronic acid; CDP-4-dehydro-3,6-dideoxy-D-glucose epimer; CDP-ascarylose; UDP-2,3-diacetamido-2,3-dideoxy-alpha-D-glucuronate; UDP-2,3-diacetamido-2,3-dideoxy-alpha-D-mannuronate; UDP-2-acetamido-2,6-dideoxy-beta-L-arabino-hexos-4-ulose; dTDP-3-amino-3,6-dideoxy-alpha-D-galactopyranose; dTDP-3-dehydro-6-deoxy-alpha-D-galactopyranose; UDP-4-amino-4,6-dideoxy-N-acetyl-beta-L-altrosamine; UDP-2,4-bis(acetamido)-2,4,6-trideoxy-beta-L-altropyranose; 2,4-Bis(acetamido)-2,4,6-trideoxy-beta-L-altropyranose; Pseudaminic acid; CMP-pseudaminic acid; dTDP-3-acetamido-3,6-dideoxy-alpha-D-galactopyranose; UDP-2-acetamido-3-amino-2,3-dideoxy-alpha-D-glucuronate; UDP-2-acetamido-2-deoxy-alpha-D-ribo-hex-3-uluronate; dTDP-4-acetamido-4,6-dideoxy-alpha-D-galactose; GDP-4-dehydro-3,6-dideoxy-alpha-D-mannose; GDP-beta-L-colitose; GDP-4-amino-4,6-dideoxy-alpha-D-mannose; GDP-4-acetamido-4,6-dideoxy-alpha-D-mannose; dTDP-alpha-D-fucofuranose; UDP-2-acetamido-2,6-dideoxy-beta-L-talose; UDP-2-acetamido-2,6-dideoxy-beta-L-lyxo-4-hexulose; UDP-N-acetyl-beta-L-fucosamine; UDP-2-acetamido-2-deoxy-alpha-D-galacturonamide; UDP-2,3-dideoxy-2-acetamido-3-acetamidino-alpha-D-mannuronic acid; UDP-2-acetamido-4-(D-alanylamino)-2,4,6-trideoxy-alpha-D-glucopyranose; UDP-2-acetamido-4-(D-alanylamino)-2,4,6-trideoxy-alpha-D-mannopyranose; 2-Acetamido-4-(D-alanylamino)-2,4,6-trideoxy-D-mannopyranose; 5-N-Acetyl-7-N-(D-alanyl)-legionaminic acid; CMP-5-N-acetyl-7-N-(D-alanyl)-legionaminic acid; UDP-2,4-diacetamido-2,4,6-trideoxy-beta-L-idose; UDP-2,4-diacetamido-2,4,6-trideoxy-beta-L-gulose; 2,4-Diacetamido-2,4,6-trideoxy-beta-L-gulose; 5,7-Diacetamido-3,5,7,9-tetradeoxy-L-glycero-D-galacto-non-2-ulosonic acid; CMP-5,7-diacetamido-3,5,7,9-tetradeoxy-L-glycero-D-galacto-non-2-ulosonic acid; dTDP-3-acetamido-3,6-dideoxy-alpha-D-glucose; UDP-2-acetamido-2,6-dideoxy-beta-L-mannose; UDP-2-acetamido-2,6-dideoxy-beta-L-glucose; UDP-2-acetamido-2,6-dideoxy-alpha-D-galactose; UDP-2-acetamido-2,6-dideoxy-alpha-D-glucose; UDP-2,6-dideoxy-2-acetamidino-beta-L-galactose; UDP-4-amino-4,6-dideoxy-N-acetyl-beta-L-idosamine; GDP-N-formyl-alpha-D-perosamine; UDP-2-acetamido-4-amino-2,4,6-trideoxy-D-galactose; UDP-2-acetamido-2-deoxy-L-altruronic acid

[Modules complete in this genome]
  CMP-KDO biosynthesis, ribulose-5P => CMP-KDO (M00063)
  ADP-LDmanHep biosynthesis, sedoheptulose-7P => ADP-LDmanHep (M00064)
  Und-P-alpha-L-Ara4N biosynthesis, UDP-Glc => UDP-L-Ara4FN => Und-P-alpha-L-Ara4N (M00761)
  UDP-ManNAcA biosynthesis, UDP-GlcNAc => UDP-ManNAcA (M01014)
  CMP-8eLeg5Ac7Ac biosynthesis, UDP-GlcNAc => CMP-8eLeg5Ac7Ac (M01008)
  dTDP-D-Fuc4NAc biosynthesis, Glc-1P => dTDP-D-Fuc4NAc (M01025)

[Related pathways]
  Amino sugar and nucleotide sugar metabolism
